A KEGG organism pathway
Organism: Noviherbaspirillum sp. UKPF54 (Prokaryotes > Bacteria > Betaproteobacteria > Noviherbaspirillum)
Derived from the reference map by orthology, which does not show that the pathway is active here.

## Reactions
Adipyl-CoA => 5-Carboxy-2-pentenoyl-CoA. Adipyl-CoA + FAD <=> 5-Carboxy-2-pentenoyl-CoA + FADH2 (R06943, EC 1.3.99.-). Catalysed by acyl-CoA dehydrogenase: FAY22_17430.
5-Carboxy-2-pentenoyl-CoA => (3S)-3-Hydroxyadipyl-CoA. 5-Carboxy-2-pentenoyl-CoA + H2O <=> (3S)-3-Hydroxyadipyl-CoA (R06942, EC 4.2.1.17). Catalysed by enoyl-CoA hydratase: FAY22_07885, FAY22_21280; 3-hydroxyacyl-CoA dehydrogenase / enoyl-CoA hydratase / 3-hydroxybutyryl-CoA epimerase: FAY22_18370.
(3S)-3-Hydroxyadipyl-CoA => 3-Oxoadipyl-CoA. (3S)-3-Hydroxyadipyl-CoA + NAD+ <=> 3-Oxoadipyl-CoA + NADH + H+ (R06941, EC 1.1.1.35). Catalysed by 3-hydroxyacyl-CoA dehydrogenase / enoyl-CoA hydratase / 3-hydroxybutyryl-CoA epimerase: FAY22_18370.
Cyclohexane => Cyclohexanol. Cyclohexane + Oxygen + NADH + H+ <=> Cyclohexanol + NAD+ + H2O (R06945, EC 1.14.15.3). Catalysed by alkane 1-monooxygenase: FAY22_15630.

The pathway described above: Caprolactam degradation - Noviherbaspirillum sp. UKPF54
KEGG pathway nok00930
Class: Metabolism > Xenobiotics biodegradation and metabolism
